AGORA2 Bilophila wadsworthia 3 1 6: Nucleotide interconversion
Organism: Bilophila wadsworthia 3 1 6
53 reactions and 31 genes.

1. Adenylate Kinase, EC 2.7.4.3
   AMP + ATP <-> 2 ADP  (cytosol)
   Genes: 563192.3.1731_17.peg

2. adenylate kinase (Inorganic triphosphate), EC 2.7.4.3
   AMP + triphosphate(5-) <-> ADP + Diphosphate  (cytosol)
   Genes: 563192.3.peg.1731

3. Adentylate Kinase (GTP), EC 2.7.4.10, 2.7.4.4
   AMP + GTP <-> ADP + GDP  (cytosol)
   Genes: 563192.3.1731_17.peg

4. ADPribose Diphosphatase, EC 3.6.1.13
   ADPribose + H2O -> AMP + 2 H+ + alpha-D-Ribose 5-phosphate  (cytosol)
   Genes: 563192.3.peg.2743

5. Adenylosuccinate Synthase, EC 6.3.4.4
   L-aspartate + GTP + IMP -> N6-(1,2-Dicarboxyethyl)-AMP + GDP + 2 H+ + phosphate  (cytosol)
   Genes: 563192.3.970.peg

6. 3, 5-Bisphosphate Nucleotidase, EC 3.1.3.7, 3.1.3.97
   H2O + adenosine 3,5-bismonophosphate(4-) -> AMP + phosphate  (cytosol)

7. Cytidylate Kinase (CMP), EC 2.7.4.14, 2.7.4.25
   ATP + CMP <-> ADP + CDP  (cytosol)

8. adenylate kinase (CTP)
   AMP + CTP <-> ADP + CDP  (cytosol)
   Genes: 563192.3.1731_17.peg

9. Nucleoside-Diphosphate Kinase (ATP:CDP), EC 2.7.4.6
   ATP + CDP <-> ADP + CTP  (cytosol)
   Genes: 563192.3.peg.1519

10. ribonucleoside-triphosphate reductase (CTP), EC 1.17.4.2
   CTP + Reduced thioredoxin -> dCTP + H2O + Oxidized thioredoxin  (cytosol)
   Genes: (563192.3.peg.1646 and 563192.3.peg.576 and 563192.3.peg.577) or 563192.3.peg.366 or 563192.3.peg.3871

11. adenylate kinase (dCTP)
   AMP + dCTP <-> ADP + dCDP  (cytosol)
   Genes: 563192.3.1731_17.peg

12. Nucleoside-Diphosphate Kinase (ATP:dCDP), EC 2.7.4.6
   ATP + dCDP <-> ADP + dCTP  (cytosol)
   Genes: 563192.3.peg.1519

13. Deoxyguanylate Kinase (dGMP:ATP), EC 2.7.4.12, 2.7.4.13, 2.7.4.8
   ATP + dGMP <-> ADP + dGDP  (cytosol)
   Genes: 563192.3.peg.3247 or 563192.3.peg.3500

14. adenylate kinase (dGTP)
   AMP + dGTP <-> ADP + dGDP  (cytosol)
   Genes: 563192.3.1731_17.peg

15. Nucleoside-Diphosphate Kinase (ATP:dGDP), EC 2.7.4.6
   ATP + dGDP <-> ADP + dGTP  (cytosol)
   Genes: 563192.3.peg.1519

16. Deoxyuridine Phosphorylase, EC 2.4.2.1, 2.4.2.2, 2.4.2.3, 2.4.2.4
   Deoxyuridine + phosphate <-> 2-Deoxy-D-ribose 1-phosphate + uracil  (cytosol)
   Genes: 563192.3.peg.460

17. IMP Dehydrogenase, EC 1.1.1.205
   H2O + IMP + NAD+ -> H+ + NADH + Xanthosine 5-phosphate  (cytosol)
   Genes: 563192.3.3920_21.peg

18. GMP Synthase, EC 6.3.5.2
   ATP + L-glutamine + H2O + Xanthosine 5-phosphate -> AMP + L-glutamate + GMP + 2 H+ + Diphosphate  (cytosol)
   Genes: 563192.3.3921_17.peg

19. Guanylate Kinase (GMP:ATP), EC 2.7.4.8
   ATP + GMP <-> ADP + GDP  (cytosol)
   Genes: 563192.3.peg.3247 or 563192.3.peg.3500

20. guanylate kinase (GMPdATP), EC 2.7.4.8
   dATP + GMP <-> dADP + GDP  (cytosol)
   Genes: 563192.3.peg.3247 or 563192.3.peg.3500

21. adenylate kinase (dATP)
   AMP + dATP <-> ADP + dADP  (cytosol)
   Genes: 563192.3.1731_17.peg

22. Nucleoside-Diphosphate Kinase (ATP:dADP), EC 2.7.4.6
   ATP + dADP <-> ADP + dATP  (cytosol)
   Genes: 563192.3.peg.1519

23. ATP:AMP Phosphotransferase Ec:2.7.4.11
   ATP + dAMP(2-) <-> ADP + dADP  (cytosol)
   Genes: 563192.3.peg.1731

24. 5-Nucleotidase (GMP), EC 3.1.3.5
   GMP + H2O -> Guanosine + phosphate  (cytosol)
   Genes: 563192.3.peg.2693

25. Guanosine ribohydrolase, EC 3.2.2.1
   Guanosine + H2O -> Guanine + D-ribose  (cytosol)
   Genes: 563192.3.peg.1282

26. 5-Nucleotidase (XMP), EC 3.1.3.5
   H2O + Xanthosine 5-phosphate -> phosphate + xanthosine  (cytosol)
   Genes: 563192.3.peg.2693

27. Purine-Nucleoside Phosphorylase (Xanthosine), EC 2.4.2.-, 2.4.2.1
   phosphate + xanthosine <-> alpha-D-Ribose 1-phosphate + Xanthine  (cytosol)
   Genes: 563192.3.peg.460

28. Purine-Nucleoside Phosphorylase (Adenosine), EC 2.4.2.1
   Adenosine + phosphate <-> Adenine + alpha-D-Ribose 1-phosphate  (cytosol)
   Genes: 563192.3.peg.460

29. adenine deaminase, EC 3.5.4.2
   Adenine + H2O + H+ -> Hypoxanthine + Ammonium  (cytosol)
   Genes: 563192.3.peg.3929

30. hypoxanthine dehydrogenase, EC 1.17.1.4
   H2O + Hypoxanthine + NAD+ -> H+ + NADH + Xanthine  (cytosol)
   Genes: 563192.3.peg.1414 or 563192.3.peg.1905 or 563192.3.peg.1905 or (563192.3.peg.3221 and 563192.3.peg.3222 and 563192.3.peg.3223) or 563192.3.peg.3228

31. Xanthosine hydrolase, EC 3.2.2.8
   H2O + xanthosine -> D-ribose + Xanthine  (cytosol)
   Genes: 563192.3.peg.1282

32. Inosine hydrolase, EC 3.2.2.8
   H2O + Inosine -> Hypoxanthine + D-ribose  (cytosol)
   Genes: 563192.3.peg.1282

33. Nucleoside-Diphosphate Kinase (ATP:GDP), EC 2.7.4.6
   ATP + GDP <-> ADP + GTP  (cytosol)
   Genes: 563192.3.peg.1519

34. Nucleoside-Diphosphate Kinase (ATP:UDP), EC 2.7.4.6
   ATP + UDP <-> ADP + UTP  (cytosol)
   Genes: 563192.3.1519_16.peg

35. CTP Synthase (NH3), EC 6.3.4.2
   ATP + Ammonium + UTP -> ADP + CTP + 2 H+ + phosphate  (cytosol)
   Genes: 563192.3.peg.1608

36. ribonucleoside-triphosphate reductase (UTP), EC 1.17.4.2
   Reduced thioredoxin + UTP -> dUTP + H2O + Oxidized thioredoxin  (cytosol)
   Genes: (563192.3.peg.1646 and 563192.3.peg.576 and 563192.3.peg.577) or 563192.3.peg.366 or 563192.3.peg.3871

37. adenylate kinase (dUTP)
   AMP + dUTP <-> ADP + dUDP  (cytosol)
   Genes: 563192.3.1731_17.peg

38. Nucleoside-Diphosphate Kinase (ATP:dUDP), EC 2.7.4.6
   ATP + dUDP <-> ADP + dUTP  (cytosol)
   Genes: 563192.3.peg.1519

39. ATP:dUMP Phosphotransferase, EC 3.2.1.18
   ATP + dUMP <-> ADP + dUDP  (cytosol)
   Genes: 563192.3.peg.983

40. Uridine triphosphate:AMP phosphotransferase, EC 2.7.4.10
   AMP + UTP <-> ADP + UDP  (cytosol)
   Genes: 563192.3.1731_17.peg

41. Nucleoside-Diphosphate Kinase (ATP:IDP), EC 2.7.4.6
   ATP + IDP(3-) <-> ADP + ITP(3-)  (cytosol)
   Genes: 563192.3.peg.1519

42. 5-Nucleotidase (dAMP), EC 3.1.3.5, 3.1.3.89
   dAMP(2-) + H2O -> 2-deoxyadenosine + phosphate  (cytosol)
   Genes: 563192.3.peg.2693

43. 5-Nucleotidase (AMP), EC 3.1.3.5
   AMP + H2O -> Adenosine + phosphate  (cytosol)
   Genes: 563192.3.peg.2693

44. 5-Nucleotidase (dGMP), EC 3.1.3.5, 3.1.3.89
   dGMP + H2O -> Deoxyguanosine + phosphate  (cytosol)
   Genes: 563192.3.peg.2693

45. guanosine-3,5-bis(diphosphate) 3-diphosphatase, EC 3.1.7.2
   H2O + Guanosine 3,5-bis(diphosphate) -> GDP + Diphosphate  (cytosol)
   Genes: 563192.3.peg.2182

46. ribonucleoside-triphosphate reductase (ATP), EC 1.17.4.2
   ATP + Reduced thioredoxin -> dATP + H2O + Oxidized thioredoxin  (cytosol)
   Genes: (563192.3.peg.1646 and 563192.3.peg.576 and 563192.3.peg.577) or 563192.3.peg.366 or 563192.3.peg.3871

47. ribonucleoside-triphosphate reductase (GTP), EC 1.17.4.2
   GTP + Reduced thioredoxin -> dGTP + H2O + Oxidized thioredoxin  (cytosol)
   Genes: (563192.3.peg.1646 and 563192.3.peg.576 and 563192.3.peg.577) or 563192.3.peg.366 or 563192.3.peg.3871

48. Sulfate Adenylyltransferase, EC 2.7.7.4
   ATP + H+ + sulfate -> 5-adenylyl sulfate(2-) + Diphosphate  (cytosol)
   Genes: 563192.3.3939_4.peg or 563192.3.3942_11.peg

49. thymidylate synthase  (Flavin-dependent, NAD), EC 2.1.1.148
   dUMP + FADH2 + 5,10-Methylenetetrahydrofolate -> dTMP + FAD + 5,6,7,8-Tetrahydrofolate  (cytosol)

50. DTMP Kinase, EC 2.7.4.12, 2.7.4.13, 2.7.4.9
   ATP + dTMP -> ADP + dTDP  (cytosol)
   Genes: 563192.3.peg.2718

51. adenylate kinase (dTTP)
   AMP + dTTP <-> ADP + dTDP  (cytosol)
   Genes: 563192.3.1731_17.peg

52. Nucleoside-Diphosphate Kinase (ATP:dTDP), EC 2.7.4.6
   ATP + dTDP <-> ADP + dTTP  (cytosol)
   Genes: 563192.3.peg.1519

53. UMP Kinase, EC 2.7.4.14, 2.7.4.22, 2.7.4.4
   ATP + UMP <-> ADP + UDP  (cytosol)
   Genes: 563192.3.peg.983

Genes: 563192.3.peg.3929, 563192.3.1731_17.peg, 563192.3.peg.1731, 563192.3.peg.2743, 563192.3.970.peg, 563192.3.peg.1608, 563192.3.peg.3247, 563192.3.peg.3500, 563192.3.peg.2718, 563192.3.peg.460, 563192.3.3921_17.peg, 563192.3.peg.1282, 563192.3.peg.1414, 563192.3.peg.1905, 563192.3.peg.3221, 563192.3.peg.3222, 563192.3.peg.3223, 563192.3.peg.3228, 563192.3.3920_21.peg, 563192.3.peg.1519, 563192.3.1519_16.peg, 563192.3.peg.2693, 563192.3.peg.2182, 563192.3.peg.1646, 563192.3.peg.576, 563192.3.peg.577, 563192.3.peg.366, 563192.3.peg.3871, 563192.3.3939_4.peg, 563192.3.3942_11.peg, 563192.3.peg.983